A KEGG organism pathway
Organism: Saccharibacillus brassicae (Prokaryotes > Bacteria > Bacilli > Saccharibacillus)
Projected from a reference pathway through KEGG orthologs, so not all of it need apply to this organism.

Reaction sequence 1:
1) D-Glucuronate <=> D-Fructuronate (R01482, EC 5.3.1.12). Catalysed by glucuronate isomerase: uxaC (FFV09_23285).
2) D-Fructuronate <=> D-Mannonate. D-Mannonate + NAD+ <=> D-Fructuronate + NADH + H+ (R02454, EC 1.1.1.57). Catalysed by fructuronate reductase: FFV09_14665.
3) D-Mannonate <=> 2-Dehydro-3-deoxy-D-gluconate. D-Mannonate <=> 2-Dehydro-3-deoxy-D-gluconate + H2O (R05606, EC 4.2.1.8). Catalysed by mannonate dehydratase: uxuA (FFV09_06820), uxuA (FFV09_14660).
4) 2-Dehydro-3-deoxy-D-gluconate <=> 2-Dehydro-3-deoxy-6-phospho-D-gluconate. ATP + 2-Dehydro-3-deoxy-D-gluconate <=> ADP + 2-Dehydro-3-deoxy-6-phospho-D-gluconate (R01541, EC 2.7.1.45). Catalysed by 2-dehydro-3-deoxygluconokinase: FFV09_11000.
5) 2-Dehydro-3-deoxy-6-phospho-D-gluconate <=> Pyruvate + D-Glyceraldehyde 3-phosphate. 2-Dehydro-3-deoxy-6-phospho-D-gluconate <=> D-Glyceraldehyde 3-phosphate + Pyruvate (R05605, EC 4.1.2.14). Catalysed by 2-dehydro-3-deoxyphosphogluconate aldolase / (4S)-4-hydroxy-2-oxoglutarate aldolase: eda (FFV09_03590).

Reaction sequence 2:
1) D-Galacturonate <=> D-Tagaturonate (R01983, EC 5.3.1.12). Catalysed by glucuronate isomerase: uxaC.
2) D-Tagaturonate => D-Altronate. D-Altronate + NAD+ <=> D-Tagaturonate + NADH + H+ (R02555, EC 1.1.1.58). Catalysed by tagaturonate reductase: FFV09_23275.
3) D-Altronate => 2-Dehydro-3-deoxy-D-gluconate. D-Altronate <=> 2-Dehydro-3-deoxy-D-gluconate + H2O (R01540, EC 4.2.1.7). Catalysed by altronate hydrolase: FFV09_23280.
4) 2-Dehydro-3-deoxy-D-gluconate <=> 2-Dehydro-3-deoxy-6-phospho-D-gluconate. Reaction R01541 (FFV09_11000), as in step 4 of reaction sequence 1.
5) 2-Dehydro-3-deoxy-6-phospho-D-gluconate <=> Pyruvate + D-Glyceraldehyde 3-phosphate. Reaction R05605 (eda), as in step 5 of reaction sequence 1.

Further reactions:
- UDP-glucose <=> UDP-glucuronate. UDP-glucose + H2O + 2 NAD+ <=> UDP-glucuronate + 2 NADH + 2 H+ (R00286, EC 1.1.1.22). Catalysed by UDPglucose 6-dehydrogenase: FFV09_20115.
- beta-D-Glucuronoside => D-Glucuronate. H2O + beta-D-Glucuronoside <=> D-Glucuronate + Alcohol (R01478, EC 3.2.1.31). Catalysed by beta-glucuronidase: FFV09_21090.
- Xylitol <=> D-Xylulose. Xylitol + NAD+ <=> D-Xylulose + NADH + H+ (R01896, EC 1.1.1.14). Catalysed by L-iditol 2-dehydrogenase: FFV09_05335.
- D-Xylulose <=> D-Xylulose 5-phosphate. ATP + D-Xylulose <=> ADP + D-Xylulose 5-phosphate (R01639, EC 2.7.1.17). Catalysed by xylulokinase: xylB (FFV09_07115).
- Pectin => Pectate. Pectin + n H2O <=> n Methanol + Pectate (R02362, EC 3.1.1.11). Catalysed by pectinesterase: FFV09_00385.
- D-Glucose 1-phosphate => UDP-glucose. UTP + D-Glucose 1-phosphate <=> Diphosphate + UDP-glucose (R00289, EC 2.7.7.9). Catalysed by UTP--glucose-1-phosphate uridylyltransferase: galU (FFV09_07950), galU (FFV09_20140).
- L-Xylulose <=> L-Xylulose 1-phosphate. ATP + L-Xylulose <=> ADP + L-Xylulose 1-phosphate (R01902, EC 2.7.1.5). Catalysed by rhamnulokinase: FFV09_14375, rhaB (FFV09_21360).
- L-Xylulose 1-phosphate <=> Glycerone phosphate + Glycolaldehyde (R01785, EC 4.1.2.19). Catalysed by rhamnulose-1-phosphate aldolase: rhaD (FFV09_21370).
- D-Xylose => D-Xylonolactone. D-Xylose + NAD+ <=> D-Xylonolactone + NADH + H+ (R01429, EC 1.1.1.121, 1.1.1.175). Catalysed by D-xylose 1-dehydrogenase (NADP+, D-xylono-1,5-lactone-forming): FFV09_20215.
- D-Xylose => D-Xylonolactone. D-Xylose + NADP+ <=> D-Xylonolactone + NADPH + H+ (R01430, EC 1.1.1.179). Catalysed by D-xylose 1-dehydrogenase (NADP+, D-xylono-1,5-lactone-forming): FFV09_20215.
- D-Xylose <=> D-Xylulose (R01432, EC 5.3.1.5). Catalysed by xylose isomerase: xylA (FFV09_07120), FFV09_10235.
- 5-Dehydro-4-deoxy-D-glucuronate <=> (4S)-4,6-Dihydroxy-2,5-dioxohexanoate (R04383, EC 5.3.1.17). Catalysed by 4-deoxy-L-threo-5-hexosulose-uronate ketol-isomerase: kduI (FFV09_07170).
- 2-Dehydro-3-deoxy-D-gluconate <=> (4S)-4,6-Dihydroxy-2,5-dioxohexanoate. 2-Dehydro-3-deoxy-D-gluconate + NAD+ <=> (4S)-4,6-Dihydroxy-2,5-dioxohexanoate + NADH + H+ (R01542, EC 1.1.1.127). Catalysed by 2-dehydro-3-deoxy-D-gluconate 5-dehydrogenase: kduD (FFV09_07160).
- D-Ribulose 5-phosphate <=> D-Xylulose 5-phosphate (R01529, EC 5.1.3.1). Catalysed by ribulose-phosphate 3-epimerase: FFV09_01905.
- D-Arabinose <=> D-Ribulose (R01577, EC 5.3.1.3). Catalysed by L-fucose/D-arabinose isomerase: FFV09_14380.
- D-Ribulose 1-phosphate <=> Glycerone phosphate + Glycolaldehyde (R12696, EC 4.1.2.17). Catalysed by L-fuculose-phosphate aldolase: FFV09_14370.
- L-Arabinose <=> L-Ribulose (R01761, EC 5.3.1.4). Catalysed by L-arabinose isomerase: araA (FFV09_10295).
- L-Ribulose 5-phosphate <=> L-Xylulose 5-phosphate (R03244, EC 5.1.3.22). Catalysed by L-ribulose-5-phosphate 3-epimerase: FFV09_06710.
- L-Ribulose 5-phosphate <=> D-Xylulose 5-phosphate (R05850, EC 5.1.3.4). Catalysed by L-ribulose-5-phosphate 4-epimerase: FFV09_10300.

This pathway is Pentose and glucuronate interconversions - Saccharibacillus brassicae.
KEGG pathway saca00040
Class: Metabolism > Carbohydrate metabolism

Modules complete in this genome:
- Glucuronate degradation, glucuronate => pyruvate + glyceraldehyde-3P (M00061)
- Galacturonate degradation, bacteria, galacturonate => pyruvate + glyceraldehyde-3P (M00631)
